Organism: Phocoenobacter uteri. Proteins placed by automatic annotation (unreviewed entries).

Sub-pathway: ppGpp from GDP
Step 1 of 1: guanosine-3',5'-bis(diphosphate) 3'-diphosphatase (EC 3.1.7.2). Genes: spoT (NCTC12872_01730, A0A379CD57)
  guanosine 3',5'-bis(diphosphate) + H2O = GDP + diphosphate + H(+) [RHEA:14253]

Pathway: ppGpp biosynthesis (purine metabolism) in Phocoenobacter uteri.
